A KEGG organism pathway
Organism: Virgibacillus dokdonensis (Prokaryotes > Bacteria > Bacilli > Virgibacillus)
Projected from a reference pathway through KEGG orthologs, so not all of it need apply to this organism.

Genes:
  rpoB (A21D_01307): DNA-directed RNA polymerase subunit beta [K03043; EC 2.7.7.6]
  rpoC (A21D_01306): DNA-directed RNA polymerase subunit beta' [K03046; EC 2.7.7.6]
  rpoA (A21D_01272): DNA-directed RNA polymerase subunit alpha [K03040; EC 2.7.7.6]
  rpoZ (A21D_03702): DNA-directed RNA polymerase subunit omega [K03060; EC 2.7.7.6]
  rpoE (A21D_00963): DNA-directed RNA polymerase subunit delta [K03048]

The pathway described above: RNA polymerase - Virgibacillus dokdonensis
KEGG pathway vpn03020
Class: Genetic Information Processing > Transcription
